Prephenate biosynthesis in Rhodanobacter denitrificans

Class: Metabolic intermediate biosynthesis. Proteins placed by automatic annotation (unreviewed entries).

Sub-pathway: prephenate from chorismate
Step 1 of 1: chorismate mutase (EC 5.4.99.5); prephenate dehydratase (EC 4.2.1.51). Genes: R2APBS1_1614 (I4WY02), DEO45_09055 (A0A368KGE3)
  chorismate = prephenate [RHEA:13897]
  prephenate + H(+) = 3-phenylpyruvate + CO2 + H2O [RHEA:21648]
